# Cell cycle organisation > DNA replication > initiation > auxiliary factor (CDC45)

Organism: Lotus japonicus
Source: MapMan bin assignment (PLAZA 5.0)

Genes assigned to this bin (1):
- Lj1g0018468

Identifier: 13.2.2.1
Parent bin: Cell cycle organisation > DNA replication > initiation
